EMBL GEMs Ornithinibacillus scapharcae TW25: Aromatic Compounds Degradation, B Ketoadipate pathway
Organism: Ornithinibacillus scapharcae TW25
5 reactions and 2 genes.
The model file names no subsystems; reactions are grouped by the subsystem or pathway that their identifiers have in BiGG, VMH, KEGG or MetaCyc, so a group may be only a fragment of its pathway.

- O2 + Catechol => 2 H+ + Cis,cis-Muconate in the cytosol. Catechol 1,2-dioxygenase; (EC 1.13.11.1), no gene assigned.
- H+ + Cis,cis-Muconate <=> Mucolactone in the cytosol. Muconate cycloisomerase (EC 5.5.1.1), encoded by WP_010099260.1.
- Mucolactone <=> 5-Oxo-4,5-dihydrofuran-2-acetate in the cytosol. Mucolactone isomerase (EC 5.3.3.4), no gene assigned.
- H2O + 5-Oxo-4,5-dihydrofuran-2-acetate => H+ + 3-Oxoadipate in the cytosol. 3-oxoadipate enol-lactone hydrolase (EC 3.1.1.24), encoded by WP_010097282.1.
- Succinyl-CoA + 3-Oxoadipate => 3-Oxoadipyl-CoA + Succinate in the cytosol. 3-oxoadipate CoA-transferase (EC 2.8.3.6), no gene assigned.